Or8d2
Organism: Mus musculus (translated from human by orthology)
Evidence: text mining, prediction, high-throughput screens or automatic expansion of pathway diagrams; not curated as such by hand
Identifier: Q7TRB8

Text-mined or predicted regulation:
- Transcription factors without a cited paper, each regulates transcription of Or8d2: Stat1 [PAZAR, DoRothEA confidence D]